# Nucleotide excision repair - Staphylococcus gallinarum
KEGG pathway sgai03420
Organism: Staphylococcus gallinarum (Prokaryotes > Bacteria > Bacilli > Staphylococcus)
The steps and any description are KEGG's general ones. This genome's genes are matched to them by orthology.
Only part of this genome's gene assignments is listed here.
Class: Genetic Information Processing > Replication and repair

Nucleotide excision repair (NER) is a mechanism to recognize and repair bulky DNA damage caused by compounds, environmental carcinogens, and exposure to UV-light. In humans hereditary defects in the NER pathway are linked to at least three diseases: xeroderma pigmentosum (XP), Cockayne syndrome (CS), and trichothiodystrophy (TTD). The repair of damaged DNA involves at least 30 polypeptides within two different sub-pathways of NER known as transcription-coupled repair (TCR-NER) and global genome repair (GGR-NER). TCR refers to the expedited repair of lesions located in the actively transcribed strand of genes by RNA polymerase II (RNAP II). In GGR-NER the first step of damage recognition involves XPC-hHR23B complex together with XPE complex (in prokaryotes, uvrAB complex). The following steps of GGR-NER and TCR-NER are similar.

Genes
ligA (K3U27_12610): DNA ligase (NAD+) [K01972; EC 6.5.1.2]
polA (K3U27_05985): DNA polymerase I [K02335; EC 2.7.7.7]
pcrA (K3U27_12605): ATP-dependent DNA helicase UvrD/PcrA/SRS2 [K03657; EC 5.6.2.4]
uvrA (K3U27_01500): excinuclease ABC subunit A [K03701]
uvrB (K3U27_01495): excinuclease ABC subunit B [K03702]
uvrC (K3U27_03285): excinuclease ABC subunit C [K03703]
mfd (K3U27_13465): transcription-repair coupling factor (superfamily II helicase) [K03723; EC 5.6.2.4]
